AMP biosynthesis via de novo pathway in Faecalibacillus intestinalis

Class: Purine metabolism. Proteins placed by automatic annotation (unreviewed entries).

Sub-pathway: AMP from IMP
Step 1 of 2: adenylosuccinate synthase (EC 6.3.4.4). Genes: purA (C7U54_03570, A0A2T3G5F3)
  IMP + L-aspartate + GTP = N(6)-(1,2-dicarboxyethyl)-AMP + GDP + phosphate + 2 H(+) [RHEA:15753]
Step 2 of 2: adenylosuccinate lyase (EC 4.3.2.2). Genes: C7U54_04895 (A0A2T3G4Z0)
  (2S)-2-[5-amino-1-(5-phospho-beta-D-ribosyl)imidazole-4-carboxamido]succinate = 5-amino-1-(5-phospho-beta-D-ribosyl)imidazole-4-carboxamide + fumarate [RHEA:23920]
  N(6)-(1,2-dicarboxyethyl)-AMP = fumarate + AMP [RHEA:16853]
